A KEGG organism pathway
Organism: Crateriforma conspicua (Prokaryotes > Bacteria > Planctomycetota > Crateriforma)
Genes are placed on KEGG's reference pathway by orthology. The organism may not use every step.

## Reactions
Trinitrotoluene => 4-Hydroxylamino-2,6-dinitrotoluene. Trinitrotoluene + 2 NADPH + 2 H+ <=> 4-Hydroxylamino-2,6-dinitrotoluene + 2 NADP+ + H2O (R08014, EC 1.-.-.-). Catalysed by nitroreductase / dihydropteridine reductase: nfnB (Mal65_15410); N-ethylmaleimide reductase: nemA (Mal65_19640).
Trinitrotoluene => 4-Hydroxylamino-2,6-dinitrotoluene. Trinitrotoluene + 2 NADH + 2 H+ <=> 4-Hydroxylamino-2,6-dinitrotoluene + 2 NAD+ + H2O (R08017, EC 1.-.-.-). Catalysed by nitroreductase / dihydropteridine reductase: nfnB; N-ethylmaleimide reductase: nemA.
Trinitrotoluene => 2-Hydroxylamino-4,6-dinitrotoluene. Trinitrotoluene + 2 NADH + 2 H+ <=> 2-Hydroxylamino-4,6-dinitrotoluene + 2 NAD+ + H2O (R08042, EC 1.-.-.-). Catalysed by nitroreductase / dihydropteridine reductase: nfnB; N-ethylmaleimide reductase: nemA.

This pathway is Nitrotoluene degradation - Crateriforma conspicua.
KEGG pathway ccop00633
Class: Metabolism > Xenobiotics biodegradation and metabolism
